Hexose metabolism in Kushneria avicenniae

Class: Carbohydrate metabolism. Proteins placed by automatic annotation (unreviewed entries).

Member: aldose 1-epimerase (EC 5.1.3.3). Genes: SAMN05421848_1851 (A0A1I1JZ28), SAMN05421848_2164 (A0A1I1KSU0)
  alpha-D-glucose = beta-D-glucose [RHEA:10264]
